Pathway: Nitrogen metabolism - Podospora pseudoanserina
KEGG pathway ppsa00910
Organism: Podospora pseudoanserina (Eukaryotes > Fungi > Ascomycetes > Sordariomycetes)
Projected from a reference pathway through KEGG orthologs, so not all of it need apply to this organism.
Class: Metabolism > Energy metabolism

[Assimilatory nitrate reduction, nitrate => ammonia (module M00531, complete in this genome)]
(1) Nitrate => Nitrite. Nitrite + NAD+ + H2O <=> Nitrate + NADH + H+ (R00794, EC 1.7.1.1, 1.7.1.2). Catalysed by nitrate reductase (NAD(P)H): QC764_304260. Alternatively: Nitrite + NADP+ + H2O <=> Nitrate + NADPH + H+ (R00796, EC 1.7.1.2, 1.7.1.3). Catalysed by nitrate reductase (NAD(P)H): QC764_304260.
(2) Nitrite => Ammonia. Ammonia + 3 NAD+ + 2 H2O <=> Nitrite + 3 NADH + 3 H+ (R00787, EC 1.7.1.4). Catalysed by nitrite reductase (NAD(P)H): NIT6 (QC764_406800). Alternatively: Ammonia + 3 NADP+ + 2 H2O <=> Nitrite + 3 NADPH + 3 H+ (R00789, EC 1.7.1.4). Catalysed by nitrite reductase (NAD(P)H): NIT6.

[Further reactions]
* Ammonia => L-Glutamine. ATP + L-Glutamate + Ammonia <=> ADP + Orthophosphate + L-Glutamine (R00253, EC 6.3.1.2). Catalysed by glutamine synthetase: QC764_610030, GLN1_1 (QC764_0021610), GLN1_2 (QC764_210220).
* L-Glutamate <=> Ammonia. L-Glutamate + NAD+ + H2O <=> 2-Oxoglutarate + Ammonia + NADH + H+ (R00243, EC 1.4.1.2). Catalysed by glutamate dehydrogenase: GDH2 (QC764_706220).
* L-Glutamate <=> Ammonia. L-Glutamate + NADP+ + H2O <=> 2-Oxoglutarate + Ammonia + NADPH + H+ (R00248, EC 1.4.1.4). Catalysed by glutamate dehydrogenase (NADP+): GDH3 (QC764_206020).
* L-Glutamine => L-Glutamate. 2 L-Glutamate + NAD+ <=> L-Glutamine + 2-Oxoglutarate + NADH + H+ (R00093, EC 1.4.1.14). Catalysed by glutamate synthase (NADH): GLT1 (QC764_0054500).
* CO2 => HCO3-. HCO3- + H+ <=> CO2 + H2O (R10092, EC 4.2.1.1). Catalysed by carbonic anhydrase: QC764_0028900, QC764_207790, QC764_409090.
* HCO3- + Cyanate => Carbamate. Cyanate + H+ + HCO3- <=> CO2 + Carbamate (R03546, EC 4.2.1.104). Catalysed by cyanate lyase: cyn1 (QC764_202300).
* Nitric oxide => Nitrous oxide. 2 Nitric oxide + NADH + H+ <=> Nitrous oxide + NAD+ + H2O (R02492, EC 1.7.1.14). Catalysed by fungal nitric oxide reductase: QC764_512910.
* Nitric oxide => Nitrous oxide. 2 Nitric oxide + NADPH + H+ <=> Nitrous oxide + NADP+ + H2O (R09446, EC 1.7.1.14). Catalysed by fungal nitric oxide reductase: QC764_512910.
* Nitric oxide => Nitrous oxide. Nitric oxide + Azide <=> Nitrous oxide + Nitrogen (R09808, EC 1.7.1.14). Catalysed by fungal nitric oxide reductase: QC764_512910.
* Nitric oxide => Nitrous oxide. Nitric oxide + Ammonia <=> Nitrous oxide + H2O (R09809, EC 1.7.1.14). Catalysed by fungal nitric oxide reductase: QC764_512910.
* 2-Nitropropane => Nitrite. Ethylnitronate + Oxygen + Reduced FMN <=> Acetaldehyde + Nitrite + FMN + H2O (R00025, EC 1.13.12.16). Catalysed by nitronate monooxygenase: QC764_100720, QC764_402575.
* Formamide => Ammonia + Formate. Formamide + H2O <=> Formate + Ammonia (R00524, EC 3.5.1.49). Catalysed by formamidase: QC764_506160.
* Nitrile => Ammonia. Nitrile + 2 H2O <=> Carboxylate + Ammonia (R00540, EC 3.5.5.1). Catalysed by nitrilase: QC764_305180, QC764_309820.
* Nitroalkane => Nitrite. Nitroalkane + H2O + Oxygen <=> Aldehyde + Nitrite + Hydrogen peroxide (R10388, EC 1.7.3.1). Catalysed by nitroalkane oxidase: QC764_506340.
* Nitroalkane => Nitrite. Nitroalkane + H2O + Oxygen <=> Ketone + Nitrite + Hydrogen peroxide (R10389, EC 1.7.3.1). Catalysed by nitroalkane oxidase: QC764_506340.

[Other genes on the map]
* QC764_110780: hypothetical protein [K02575]
* QC764_213570: hypothetical protein [K02575]

[Modules complete in this genome]
* Assimilatory nitrate reduction, nitrate => ammonia (M00531)
